Predicted complex AAGAB-AP2A2-AP2B1-AP2S1 and others
Organism: Homo sapiens
Complex Portal accession: CPX-19491

Components:
- AP2A2 (AP-2 complex subunit alpha-2, UniProt O94973)
- AP2S1 (AP-2 complex subunit sigma, UniProt P53680)
- AP2B1 (AP-2 complex subunit beta, UniProt P63010)
- ITSN1 (Intersectin-1, UniProt Q15811)
- AAGAB (Alpha- and gamma-adaptin-binding protein p34, UniProt Q6PD74)
- CCDC32 (Coiled-coil domain-containing protein 32, UniProt Q9BV29)
- NECAP2 (Adaptin ear-binding coat-associated protein 2, UniProt Q9NVZ3)
- ITSN2 (Intersectin-2, UniProt Q9NZM3)
- EPS15L1 (Epidermal growth factor receptor substrate 15-like 1, UniProt Q9UBC2)

hu.MAP: huMAP3_00432.1
Evidence: machine learning method evidence used in automatic assertion (ECO:0008004)